L-methionine biosynthesis via de novo pathway in Acetatifactor muris

Class: Amino-acid biosynthesis. Proteins placed by automatic annotation (unreviewed entries).

Sub-pathway: L-homoserine from L-aspartate
Step 1 of 3: aspartate kinase (EC 2.7.2.4). Genes: yclM (AMURIS_00834, A0A2K4ZCD5)
  L-aspartate + ATP = 4-phospho-L-aspartate + ADP [RHEA:23776]
Step 3 of 3: homoserine dehydrogenase (EC 1.1.1.3). Genes: hom (AMURIS_00832, A0A2K4ZCD6)
  L-homoserine + NADP(+) = L-aspartate 4-semialdehyde + NADPH + H(+) [RHEA:15761]

Sub-pathway: L-methionine from L-homocysteine (MetH route)
Step 1 of 1: methionine synthase (EC 2.1.1.13). Genes: metH (AMURIS_02481, A0A2K4ZH15)
  (6S)-5-methyl-5,6,7,8-tetrahydrofolate + L-homocysteine = (6S)-5,6,7,8-tetrahydrofolate + L-methionine [RHEA:11172]

Sub-pathway: O-acetyl-L-homoserine from L-homoserine
Step 1 of 1: homoserine O-acetyltransferase (EC 2.3.1.31). Genes: metA (AMURIS_01619, A0A2K4ZEL2)
  L-homoserine + acetyl-CoA = O-acetyl-L-homoserine + CoA [RHEA:13701]
